Organism: Pseudoprimorskyibacter insulae. Proteins placed by automatic annotation (unreviewed entries).

Sub-pathway: L-threonine from L-aspartate
Step 1 of 5: aspartate kinase (EC 2.7.2.4). Genes: lysC (PRI8871_02807, A0A2R8AY78)
  L-aspartate + ATP = 4-phospho-L-aspartate + ADP [RHEA:23776]
Step 2 of 5: aspartate-semialdehyde dehydrogenase (EC 1.2.1.11). Genes: asd2 (PRI8871_01440, A0A2R8AUB4), asd (PRI8871_01744, A0A2R8AV76)
  L-aspartate 4-semialdehyde + phosphate + NADP(+) = 4-phospho-L-aspartate + NADPH + H(+) [RHEA:24284]
Step 5 of 5: threonine synthase (EC 4.2.3.1). Genes: thrC (PRI8871_02786, A0A2R8AY59)
  O-phospho-L-homoserine + H2O = L-threonine + phosphate [RHEA:10840]

Not placed at a step:
Other members. Genes: hom (PRI8871_00858, A0A2R8AQE3)

Pathway: L-threonine biosynthesis (amino-acid biosynthesis) in Pseudoprimorskyibacter insulae.
